Organism: Populus trichocarpa
Source: PlantGSEA

Genes (1):
- Potri.001G380500

Gene list: KEGG_ALL-TRANS-NONAPRENYL-DIPHOSPHATE_SYNTHASE
all-trans-nonaprenyl-diphosphate synthase
